L-lysine degradation via saccharopine pathway in alpha proteobacterium IMCC14465

Class: Amino-acid degradation. Proteins placed by automatic annotation (unreviewed entries).

Sub-pathway: glutaryl-CoA from L-lysine
Step 6 of 6: dihydrolipoyllysine-residue succinyltransferase (EC 2.3.1.61). Genes: IMCC14465_10620 (J9DHA5)
  N(6)-[(R)-dihydrolipoyl]-L-lysyl-[protein] + succinyl-CoA = N(6)-[(R)-S(8)-succinyldihydrolipoyl]-L-lysyl-[protein] + CoA [RHEA:15213]
